XMP biosynthesis via salvage pathway in Aquicoccus porphyridii

Class: Purine metabolism. Proteins placed by automatic annotation (unreviewed entries).

Sub-pathway: XMP from xanthine
Step 1 of 1: xanthine phosphoribosyltransferase (EC 2.4.2.22); hypoxanthine phosphoribosyltransferase (EC 2.4.2.8). Genes: gpt (FLO80_02040, A0A5A9ZVM5)
  XMP + diphosphate = xanthine + 5-phospho-alpha-D-ribose 1-diphosphate [RHEA:10800]
  GMP + diphosphate = guanine + 5-phospho-alpha-D-ribose 1-diphosphate [RHEA:25424]
  IMP + diphosphate = hypoxanthine + 5-phospho-alpha-D-ribose 1-diphosphate [RHEA:17973]
